One subsystem of EMBL GEMs Actinomadura oligospora ATCC 43269, a genome-scale metabolic model of Actinomadura oligospora ATCC 43269: 4 reactions and 4 genes.
The model file names no subsystems; reactions are grouped by the subsystem or pathway that their identifiers have in BiGG, VMH, KEGG or MetaCyc, so a group may be only a fragment of its pathway.

1. Adenylate kinase (Inorganic triphosphate), EC 2.7.4.3
   AMP + Inorganic triphosphate <-> ADP + Diphosphate  (cytosol)
   Genes: WP_026415308.1

2. CMP deaminase, EC 3.5.4.12
   CMP + H+ + H2O -> Ammonium + UMP  (cytosol)
   Genes: WP_034488118.1

3. CTP synthase  NH3, EC 6.3.4.2
   ATP + Ammonium + UTP -> ADP + CTP + 2 H+ + Phosphate  (cytosol)
   Genes: WP_026413164.1

4. 5-Methylcytosine aminohydrolase, EC 3.5.4.1
   H+ + H2O + 5-Methylcytosine <-> Ammonium + Thymine  (cytosol)
   Genes: WP_026412346.1

Genes: WP_026415308.1, WP_034488118.1, WP_026413164.1, WP_026412346.1

Subsystem: Nucleotide Metabolism